AGORA2 Clostridium acetobutylicum ATCC 824: Glycerophospholipid metabolism (part 1 of 2)
Organism: Clostridium acetobutylicum ATCC 824
187 reactions and 30 genes.

- 14-methyl-hexa-decanoyl-ACP + CoA <-> acyl carrier protein + fa12coa,Anteiso-C17:0 CoA Anteisoheptadecanoyl-CoA in the cytosol. 14-methyl-hexa-decanoyl-ACP[acyl-carrier-protein] transferase (EC 2.3.1.180), encoded by g.602.peg.2010 or g.602.peg.1482 or g.602.peg.606 or g.602.peg.3469.
- 2-methylbutanoyl-CoA(4-) + acyl carrier protein <-> 2-methylbutanoyl-ACP,2-methylbutyryl-ACP + CoA in the cytosol. 2-methylbutanoyl-CoA[acyl-carrier-protein] transferase (EC 2.3.1.180), encoded by g.602.peg.3469 or g.602.peg.1482 or g.602.peg.606 or g.602.peg.2010.
- 12-methyl-tetra-decanoyl-ACP + CoA <-> acyl carrier protein + fa4coa,Anteiso-C15:0 CoA Anteisopentadecanoyl-CoA in the cytosol. 12-methyl-tetra-decanoyl-ACP[acyl-carrier-protein] transferase (EC 2.3.1.180), encoded by g.602.peg.2010 or g.602.peg.3469 or g.602.peg.606 or g.602.peg.1482.
- acyl carrier protein + isobutyryl-CoA(4-) <-> 2-methylpropionyl-ACP,isobutyryl-ACP + CoA in the cytosol. 2-methylpropionyl-CoA[acyl-carrier-protein] transferase (EC 2.3.1.180), encoded by g.602.peg.2010 or g.602.peg.1482 or g.602.peg.606 or g.602.peg.3469.
- 14-methyl-pentadecanoyl-ACP + CoA <-> acyl carrier protein + fa6coa,Iso-C16:0 CoA Isohexadecanoyl-CoA in the cytosol. 14-methyl-pentadecanoyl-ACP[acyl-carrier-protein] transferase (EC 2.3.1.180), encoded by g.602.peg.3469 or g.602.peg.1482 or g.602.peg.606 or g.602.peg.2010.
- 15-methyl-hexa-decanoyl-ACP + CoA <-> acyl carrier protein + fa11coa, Iso-C17:0 CoA Isoheptadecanoyl-CoA in the cytosol. 15-methyl-hexa-decanoyl-ACP[acyl-carrier-protein] transferase (EC 2.3.1.180), encoded by g.602.peg.606 or g.602.peg.1482 or g.602.peg.3469 or g.602.peg.2010.
- 13-methyl-tetra-decanoyl-ACP + CoA <-> acyl carrier protein + fa3coa,Iso-C15:0 CoA Isopentadecanoyl-CoA in the cytosol. 13-methyl-tetra-decanoyl-ACP[acyl-carrier-protein] transferase (EC 2.3.1.180), encoded by g.602.peg.3469 or g.602.peg.1482 or g.602.peg.606 or g.602.peg.2010.
- 12-methyl-tridecanoyl-ACP + CoA <-> acyl carrier protein + fa1coa,Iso-C14:0 CoA Isotetradecanoyl-CoA in the cytosol. 12-methyl-tridecanoyl-ACP[acyl-carrier-protein] transferase (EC 2.3.1.180), encoded by g.602.peg.3469 or g.602.peg.1482 or g.602.peg.606 or g.602.peg.2010.
- acyl carrier protein + Isovaleryl-CoA <-> 3-methylbutanoyl-ACP,isovaleryl-ACP + CoA in the cytosol. 3-methylbutanoyl-CoA[acyl-carrier-protein] transferase (EC 2.3.1.180), encoded by g.602.peg.606 or g.602.peg.1482 or g.602.peg.3469 or g.602.peg.2010.
- CoA + Palmitoyl-ACP (n-C16:0ACP) <-> acyl carrier protein + Palmitoyl-CoA (n-C16:0CoA) in the cytosol. hexadecanoyl-ACP[acyl-carrier-protein] transferase (EC 2.3.1.180), encoded by g.602.peg.2010 or g.602.peg.3469 or g.602.peg.606 or g.602.peg.1482.
- CoA + Octadecanoyl-ACP (n-C18:0ACP) <-> acyl carrier protein + Stearoyl-CoA (n-C18:0CoA) in the cytosol. stearyl-ACP[acyl-carrier-protein] transferase (EC 2.3.1.180), encoded by g.602.peg.3469 or g.602.peg.606 or g.602.peg.1482 or g.602.peg.2010.
- CoA + Myristoyl-ACP (n-C14:0ACP) <-> acyl carrier protein + Tetradecanoyl-CoA (n-C14:0CoA) in the cytosol. tetradecanoyl-ACP[acyl-carrier-protein] transferase (EC 2.3.1.180), encoded by g.602.peg.2010 or g.602.peg.606 or g.602.peg.1482 or g.602.peg.3469.
- 1-tetradecanoyl-sn-glycerol 3-phosphate + Tetradecanoyl-CoA (n-C14:0CoA) -> CoA + 1,2-ditetradecanoyl-sn-glycerol 3-phosphate in the cytosol. myristoyl-1-acylglycerol-3-phosphate O-acyltransferase (EC 2.3.1.51), encoded by g.602.peg.3328 or g.602.peg.253.
- CTP + H+ + 1,2-ditetradecanoyl-sn-glycerol 3-phosphate -> CDP-1,2-ditetradecanoylglycerol + Diphosphate in the cytosol. CDP-diacylglycerol synthetase (n-C14:0) (EC 2.7.7.41), encoded by g.602.peg.1943.
- CDP-1,2-ditetradecanoylglycerol + Glycerol 3-phosphate -> CMP + H+ + Phosphatidylglycerophosphate (ditetradecanoyl, n-C14:0) in the cytosol. Phosphatidylglycerol synthase (n-C14:0) (EC 2.7.8.5), encoded by g.602.peg.3555 or g.602.peg.1093.
- H2O + Phosphatidylglycerophosphate (ditetradecanoyl, n-C14:0) -> Phosphatidylglycerol (ditetradecanoyl, n-C14:0) + phosphate in the cytosol. phosphatidylglycerol phosphate phosphatase (n-C14:0) (EC 3.1.3.27), encoded by g.602.peg.1193.
- 2 Phosphatidylglycerol (ditetradecanoyl, n-C14:0) <-> cardiolipin (tetratetradecanoyl, n-C14:0) + Glycerol in the cytosol. myristoyl-cardiolipin synthase (EC 2.7.8.-), encoded by g.602.peg.2517.
- 2 Phosphatidylglycerol (dihexadecanoyl, n-C16:0) <-> cardiolipin (tetrahexadecanoyl, n-C16:0) + Glycerol in the cytosol. palmitoyl-cardiolipin synthase (EC 2.7.8.-), encoded by g.602.peg.2517.
- 2 Phosphatidylglycerol (dioctadecanoyl, n-C18:0) <-> cardiolipin (tetraoctadecanoyl, n-C18:0) + Glycerol in the cytosol. stearoyl-cardiolipin synthase (EC 2.7.8.-), encoded by g.602.peg.2517.
- 2 Phosphatidylglycerol (12-methyl-tetradecanoyl, anteiso-C15) <-> cardiolipin (12-methyl-tetradecanoyl, anteiso-C15) + Glycerol in the cytosol. anteisopentadecanoyl-cardiolipin synthase (EC 2.7.8.-), encoded by g.602.peg.2517.
- 2 Phosphatidylglycerol (14-methyl-hexadecanoyl, anteiso-C17) <-> cardiolipin (14-methyl-hexadecanoyl, anteiso-C17) + Glycerol in the cytosol. anteisoheptadecanoyl-cardiolipin synthase (EC 2.7.8.-), encoded by g.602.peg.2517.
- 2 Phosphatidylglycerol (12-methyltridecanoyl, iso-C14) <-> cardiolipin (12-methyl-tridecanoyl, iso-C14) + Glycerol in the cytosol. isotetradecanoyl-cardiolipin synthase (EC 2.7.8.-), encoded by g.602.peg.2517.
- 2 Phosphatidylglycerol (13-methyltetradecanoyl, iso-C15) <-> cardiolipin (13-methyl-tetradecanoyl, iso-C15) + Glycerol in the cytosol. isopentadecanoyl-cardiolipin synthase (EC 2.7.8.-), encoded by g.602.peg.2517.
- 2 Phosphatidylglycerol (14-methylpentadecanoyl, iso-C16) <-> cardiolipin (14-methyl-pentadecanoyl, iso-C16) + Glycerol in the cytosol. isohexadecanoyl-cardiolipin synthase (EC 2.7.8.-), encoded by g.602.peg.2517.
- 2 Phosphatidylglycerol (15-methyl-hexadecanoyl, iso-C17) <-> cardiolipin (15-methyl-hexadecanoyl, iso-C17) + Glycerol in the cytosol. isoheptadecanoyl-cardiolipin synthase (EC 2.7.8.-), encoded by g.602.peg.2517.
- ATP + Glycerol -> ADP + Glycerol 3-phosphate + H+ in the cytosol. Glycerol Kinase (EC 2.7.1.30), encoded by g.602.peg.818.
- Dodecanoyl-ACP (n-C12:0ACP) + Glycerol 3-phosphate -> 1-acyl-sn-glycerol 3-phosphate(2-) + acyl carrier protein in the cytosol. glycerol-3-phosphate acyltransferase (C12:0) (EC 2.3.1.15), encoded by g.602.peg.1598 and g.602.peg.1190.
- 1-acyl-sn-glycerol 3-phosphate(2-) + Dodecanoyl-ACP (n-C12:0ACP) -> acyl carrier protein + 1,2-didodecanoyl-sn-glycerol 3-phosphate in the cytosol. 1-tetradecanoyl-sn-glycerol 3-phosphate O-acyltransferase (n-C12:0) (EC 2.3.1.51), encoded by g.602.peg.3328 or g.602.peg.253.
- CTP + H+ + 1,2-didodecanoyl-sn-glycerol 3-phosphate -> CDP-1,2-didodecanoylglycerol + Diphosphate in the cytosol. CDP-diacylglycerol synthetase (n-C12:0) (EC 2.7.7.41), encoded by g.602.peg.1943.
- CDP-1,2-didodecanoylglycerol + Glycerol 3-phosphate -> CMP + H+ + Phosphatidylglycerophosphate (didodecanoyl, n-C12:0) in the cytosol. Phosphatidylglycerol synthase (n-C12:0) (EC 2.7.8.5), encoded by g.602.peg.1093 or g.602.peg.3555.
- H2O + Phosphatidylglycerophosphate (didodecanoyl, n-C12:0) -> Phosphatidylglycerol (didodecanoyl, n-C12:0) + phosphate in the cytosol. phosphatidylglycerol phosphate phosphatase (n-C14:0) (EC 3.1.3.27), encoded by g.602.peg.1193.
- CDP-1,2-didodecanoylglycerol + L-serine -> CMP + H+ + phosphatidylserine (didodecanoyl, n-C12:0) in the cytosol. Phosphatidylserine syntase (n-C12:0) (EC 2.7.8.8), encoded by g.602.peg.385 or g.602.peg.3222.
- H+ + phosphatidylserine (didodecanoyl, n-C12:0) -> CO2 + phosphatidylethanolamine (didodecanoyl, n-C12:0) in the cytosol. Phosphatidylserine decarboxylase (n-C12:0) (EC 4.1.1.65), encoded by g.602.peg.1623 or g.602.peg.356.
- 1-acyl-sn-glycerol 3-phosphate(2-) + H2O -> laurate + Glycerol 3-phosphate + H+ in the cytosol. Lysophospholipase L1 (2-acylglycerophosphotidate, n-C12:0) (EC 3.1.1.5), encoded by g.602.peg.959 or g.602.peg.1393.
- Glycerol 3-phosphate + Myristoyl-ACP (n-C14:0ACP) -> 1-tetradecanoyl-sn-glycerol 3-phosphate + acyl carrier protein in the cytosol. glycerol-3-phosphate acyltransferase (C14:0) (EC 2.3.1.15), encoded by g.602.peg.1598 and g.602.peg.1190.
- 1-tetradecanoyl-sn-glycerol 3-phosphate + Myristoyl-ACP (n-C14:0ACP) -> acyl carrier protein + 1,2-ditetradecanoyl-sn-glycerol 3-phosphate in the cytosol. 1-tetradecanoyl-sn-glycerol 3-phosphate O-acyltransferase (n-C14:0) (EC 2.3.1.51), encoded by g.602.peg.253 or g.602.peg.3328.
- 1-tetradecanoyl-sn-glycerol 3-phosphate + H2O -> Glycerol 3-phosphate + H+ + tetradecanoate (n-C14:0) in the cytosol. Lysophospholipase L1 (2-acylglycerophosphotidate, n-C14:0) (EC 3.1.1.5), encoded by g.602.peg.959 or g.602.peg.1393.
- Glycerol 3-phosphate + cis-tetradec-7-enoyl-[acyl-carrier protein] (n-C14:1) -> 1-tetradec-7-enoyl-sn-glycerol 3-phosphate + acyl carrier protein in the cytosol. glycerol-3-phosphate acyltransferase (C14:1) (EC 2.3.1.15), encoded by g.602.peg.1598 and g.602.peg.1190.
- 1-tetradec-7-enoyl-sn-glycerol 3-phosphate + cis-tetradec-7-enoyl-[acyl-carrier protein] (n-C14:1) -> acyl carrier protein + 1,2-ditetradec-7-enoyl-sn-glycerol 3-phosphate in the cytosol. 1-tetradec-7-enoyl-sn-glycerol 3-phosphate O-acyltransferase (n-C14:1) (EC 2.3.1.51), encoded by g.602.peg.253 or g.602.peg.3328.
- CTP + H+ + 1,2-ditetradec-7-enoyl-sn-glycerol 3-phosphate -> CDP-1,2-ditetradec-7-enoylglycerol + Diphosphate in the cytosol. CDP-diacylglycerol synthetase (n-C14:1) (EC 2.7.7.41), encoded by g.602.peg.1943.
- CDP-1,2-ditetradec-7-enoylglycerol + Glycerol 3-phosphate -> CMP + H+ + Phosphatidylglycerophosphate (ditetradec-7-enoyl, n-C14:1) in the cytosol. Phosphatidylglycerol synthase (n-C14:1) (EC 2.7.8.5), encoded by g.602.peg.1093 or g.602.peg.3555.
- H2O + Phosphatidylglycerophosphate (ditetradec-7-enoyl, n-C14:1) -> Phosphatidylglycerol (ditetradec-7-enoyl, n-C14:1) + phosphate in the cytosol. phosphatidylglycerol phosphate phosphatase (n-C14:1) (EC 3.1.3.27), encoded by g.602.peg.1193.
- CDP-1,2-ditetradec-7-enoylglycerol + L-serine -> CMP + H+ + phosphatidylserine (ditetradec-7-enoyl, n-C14:1) in the cytosol. Phosphatidylserine syntase (n-C14:1) (EC 2.7.8.8), encoded by g.602.peg.385 or g.602.peg.3222.
- H+ + phosphatidylserine (ditetradec-7-enoyl, n-C14:1) -> CO2 + phosphatidylethanolamine (ditetradec-7-enoyl, n-C14:1) in the cytosol. Phosphatidylserine decarboxylase (n-C14:1) (EC 4.1.1.65), encoded by g.602.peg.1623 or g.602.peg.356.
- 1-tetradec-7-enoyl-sn-glycerol 3-phosphate + H2O -> Glycerol 3-phosphate + H+ + tetradecenoate (n-C14:1) in the cytosol. Lysophospholipase L1 (2-acylglycerophosphotidate, n-C14:1) (EC 3.1.1.5), encoded by g.602.peg.959 or g.602.peg.1393.
- Glycerol 3-phosphate + Palmitoyl-ACP (n-C16:0ACP) -> 1-hexadecanoyl-sn-glycerol 3-phosphate + acyl carrier protein in the cytosol. glycerol-3-phosphate acyltransferase (C16:0) (EC 2.3.1.15), encoded by g.602.peg.1190 and g.602.peg.1598.
- 1-hexadecanoyl-sn-glycerol 3-phosphate + Palmitoyl-CoA (n-C16:0CoA) -> CoA + 1,2-dihexadecanoyl-sn-glycerol 3-phosphate in the cytosol. palmitoyl-1-acylglycerol-3-phosphate O-acyltransferase (EC 2.3.1.51), encoded by g.602.peg.253 or g.602.peg.3328.
- CTP + H+ + 1,2-dihexadecanoyl-sn-glycerol 3-phosphate -> CDP-1,2-dihexadecanoylglycerol + Diphosphate in the cytosol. CDP-diacylglycerol synthetase (n-C16:0) (EC 2.7.7.41), encoded by g.602.peg.1943.
- CDP-1,2-dihexadecanoylglycerol + Glycerol 3-phosphate -> CMP + H+ + Phosphatidylglycerophosphate (dihexadecanoyl, n-C16:0) in the cytosol. Phosphatidylglycerol synthase (n-C16:0) (EC 2.7.8.5), encoded by g.602.peg.1093 or g.602.peg.3555.
- H2O + Phosphatidylglycerophosphate (dihexadecanoyl, n-C16:0) -> Phosphatidylglycerol (dihexadecanoyl, n-C16:0) + phosphate in the cytosol. phosphatidylglycerol phosphate phosphatase (n-C16:0) (EC 3.1.3.27), encoded by g.602.peg.1193.
- CDP-1,2-dihexadecanoylglycerol + L-serine -> CMP + H+ + phosphatidylserine (dihexadecanoyl, n-C16:0) in the cytosol. Phosphatidylserine syntase (n-C16:0) (EC 2.7.8.8), encoded by g.602.peg.3222 or g.602.peg.385.
- H+ + phosphatidylserine (dihexadecanoyl, n-C16:0) -> CO2 + phosphatidylethanolamine (dihexadecanoyl, n-C16:0) in the cytosol. Phosphatidylserine decarboxylase (n-C16:0) (EC 4.1.1.65), encoded by g.602.peg.1623 or g.602.peg.356.
- 1-hexadecanoyl-sn-glycerol 3-phosphate + Palmitoyl-ACP (n-C16:0ACP) -> acyl carrier protein + 1,2-dihexadecanoyl-sn-glycerol 3-phosphate in the cytosol. 1-hexadecanoyl-sn-glycerol 3-phosphate O-acyltransferase (n-C16:0) (EC 2.3.1.51), encoded by g.602.peg.253 or g.602.peg.3328.
- 1-hexadecanoyl-sn-glycerol 3-phosphate + H2O -> Glycerol 3-phosphate + H+ + Hexadecanoate (n-C16:0) in the cytosol. Lysophospholipase L1 (2-acylglycerophosphotidate, n-C16:0) (EC 3.1.1.5), encoded by g.602.peg.959 or g.602.peg.1393.
- Glycerol 3-phosphate + cis-hexadec-9-enoyl-[acyl-carrier protein] (n-C16:1) -> 1-hexadec-9-enoyl-sn-glycerol 3-phosphate + acyl carrier protein in the cytosol. glycerol-3-phosphate acyltransferase (C16:1) (EC 2.3.1.15), encoded by g.602.peg.1190 and g.602.peg.1598.
- 1-hexadec-9-enoyl-sn-glycerol 3-phosphate + cis-hexadec-9-enoyl-[acyl-carrier protein] (n-C16:1) -> acyl carrier protein + 1,2-dihexadec-9-enoyl-sn-glycerol 3-phosphate in the cytosol. 1-hexadec-7-enoyl-sn-glycerol 3-phosphate O-acyltransferase (n-C16:1) (EC 2.3.1.51), encoded by g.602.peg.3328 or g.602.peg.253.
- CTP + H+ + 1,2-dihexadec-9-enoyl-sn-glycerol 3-phosphate -> CDP-1,2-dihexadec-9-enoylglycerol + Diphosphate in the cytosol. CDP-diacylglycerol synthetase (n-C16:1) (EC 2.7.7.41), encoded by g.602.peg.1943.
- CDP-1,2-dihexadec-9-enoylglycerol + Glycerol 3-phosphate -> CMP + H+ + Phosphatidylglycerophosphate (dihexadec-9-enoyl, n-C16:1) in the cytosol. Phosphatidylglycerol synthase (n-C16:1) (EC 2.7.8.5), encoded by g.602.peg.3555 or g.602.peg.1093.
- H2O + Phosphatidylglycerophosphate (dihexadec-9-enoyl, n-C16:1) -> Phosphatidylglycerol (dihexadec-9-enoyl, n-C16:1) + phosphate in the cytosol. phosphatidylglycerol phosphate phosphatase (n-C16:1) (EC 3.1.3.27), encoded by g.602.peg.1193.
- CDP-1,2-dihexadec-9-enoylglycerol + L-serine -> CMP + H+ + phosphatidylserine (dihexadec-9-enoyl, n-C16:1) in the cytosol. Phosphatidylserine syntase (n-C16:1) (EC 2.7.8.8), encoded by g.602.peg.3222 or g.602.peg.385.
- H+ + phosphatidylserine (dihexadec-9-enoyl, n-C16:1) -> CO2 + phosphatidylethanolamine (dihexadec-9enoyl, n-C16:1) in the cytosol. Phosphatidylserine decarboxylase (n-C16:1) (EC 4.1.1.65), encoded by g.602.peg.1623 or g.602.peg.356.
- 1-hexadec-9-enoyl-sn-glycerol 3-phosphate + H2O -> Glycerol 3-phosphate + H+ + Hexadecenoate (n-C16:1) in the cytosol. Lysophospholipase L1 (2-acylglycerophosphotidate, n-C16:1) (EC 3.1.1.5), encoded by g.602.peg.959 or g.602.peg.1393.
- Glycerol 3-phosphate + Octadecanoyl-ACP (n-C18:0ACP) -> 1-octadecanoyl-sn-glycerol 3-phosphate + acyl carrier protein in the cytosol. glycerol-3-phosphate acyltransferase (C18:0) (EC 2.3.1.15), encoded by g.602.peg.1190 and g.602.peg.1598.
- 1-octadecanoyl-sn-glycerol 3-phosphate + Stearoyl-CoA (n-C18:0CoA) -> CoA + 1,2-dioctadecanoyl-sn-glycerol 3-phosphate in the cytosol. stearoyl-1-acylglycerol-3-phosphate O-acyltransferase (EC 2.3.1.51), encoded by g.602.peg.3328 or g.602.peg.253.
- CTP + H+ + 1,2-dioctadecanoyl-sn-glycerol 3-phosphate -> CDP-1,2-dioctadecanoylglycerol + Diphosphate in the cytosol. CDP-diacylglycerol synthetase (n-C18:0) (EC 2.7.7.41), encoded by g.602.peg.1943.
- CDP-1,2-dioctadecanoylglycerol + Glycerol 3-phosphate -> CMP + H+ + Phosphatidylglycerophosphate (dioctadecanoyl, n-C18:0) in the cytosol. Phosphatidylglycerol synthase (n-C18:0) (EC 2.7.8.5), encoded by g.602.peg.3555 or g.602.peg.1093.
- H2O + Phosphatidylglycerophosphate (dioctadecanoyl, n-C18:0) -> Phosphatidylglycerol (dioctadecanoyl, n-C18:0) + phosphate in the cytosol. phosphatidylglycerol phosphate phosphatase (n-C18:0) (EC 3.1.3.27), encoded by g.602.peg.1193.
- CDP-1,2-dioctadecanoylglycerol + L-serine -> CMP + H+ + phosphatidylserine (dioctadecanoyl, n-C18:0) in the cytosol. Phosphatidylserine syntase (n-C18:0) (EC 2.7.8.8), encoded by g.602.peg.3222 or g.602.peg.385.
- H+ + phosphatidylserine (dioctadecanoyl, n-C18:0) -> CO2 + phosphatidylethanolamine (dioctadecanoyl, n-C18:0) in the cytosol. Phosphatidylserine decarboxylase (n-C18:0) (EC 4.1.1.65), encoded by g.602.peg.356 or g.602.peg.1623.
- 1-octadecanoyl-sn-glycerol 3-phosphate + Octadecanoyl-ACP (n-C18:0ACP) -> acyl carrier protein + 1,2-dioctadecanoyl-sn-glycerol 3-phosphate in the cytosol. 1-octadecanoyl-sn-glycerol 3-phosphate O-acyltransferase (n-C18:0) (EC 2.3.1.51), encoded by g.602.peg.3328 or g.602.peg.253.
- 1-octadecanoyl-sn-glycerol 3-phosphate + H2O -> Glycerol 3-phosphate + H+ + octadecanoate (n-C18:0) in the cytosol. Lysophospholipase L1 (2-acylglycerophosphotidate, n-C18:0) (EC 3.1.1.5), encoded by g.602.peg.959 or g.602.peg.1393.
- Glycerol 3-phosphate + cis-octadec-11-enoyl-[acyl-carrier protein] (n-C18:1) -> 1-octadec-11-enoyl-sn-glycerol 3-phosphate + acyl carrier protein in the cytosol. glycerol-3-phosphate acyltransferase (C18:1) (EC 2.3.1.15), encoded by g.602.peg.1598 and g.602.peg.1190.
- 1-octadec-11-enoyl-sn-glycerol 3-phosphate + cis-octadec-11-enoyl-[acyl-carrier protein] (n-C18:1) -> acyl carrier protein + 1,2-dioctadec-11-enoyl-sn-glycerol 3-phosphate in the cytosol. 1-octadec-7-enoyl-sn-glycerol 3-phosphate O-acyltransferase (n-C18:1) (EC 2.3.1.51), encoded by g.602.peg.3328 or g.602.peg.253.
- CTP + H+ + 1,2-dioctadec-11-enoyl-sn-glycerol 3-phosphate -> CDP-1,2-dioctadec-11-enoylglycerol + Diphosphate in the cytosol. CDP-diacylglycerol synthetase (n-C18:1) (EC 2.7.7.41), encoded by g.602.peg.1943.
- CDP-1,2-dioctadec-11-enoylglycerol + Glycerol 3-phosphate -> CMP + H+ + Phosphatidylglycerophosphate (dioctadec-11-enoyl, n-C18:1) in the cytosol. Phosphatidylglycerol synthase (n-C18:1) (EC 2.7.8.5), encoded by g.602.peg.1093 or g.602.peg.3555.
- H2O + Phosphatidylglycerophosphate (dioctadec-11-enoyl, n-C18:1) -> Phosphatidylglycerol (dioctadec-11-enoyl, n-C18:1) + phosphate in the cytosol. phosphatidylglycerol phosphate phosphatase (n-C18:1) (EC 3.1.3.27), encoded by g.602.peg.1193.
- CDP-1,2-dioctadec-11-enoylglycerol + L-serine -> CMP + H+ + phosphatidylserine (dioctadec-11-enoyl, n-C18:1) in the cytosol. Phosphatidylserine syntase (n-C18:1) (EC 2.7.8.8), encoded by g.602.peg.3222 or g.602.peg.385.
- H+ + phosphatidylserine (dioctadec-11-enoyl, n-C18:1) -> CO2 + phosphatidylethanolamine (dioctadec-11-enoyl, n-C18:1) in the cytosol. Phosphatidylserine decarboxylase (n-C18:1) (EC 4.1.1.65), encoded by g.602.peg.1623 or g.602.peg.356.
- 1-octadec-11-enoyl-sn-glycerol 3-phosphate + H2O -> Glycerol 3-phosphate + H+ + octadecenoate (n-C18:1) in the cytosol. Lysophospholipase L1 (2-acylglycerophosphotidate, n-C18:1) (EC 3.1.1.5), encoded by g.602.peg.959 or g.602.peg.1393.
- fa4coa,Anteiso-C15:0 CoA Anteisopentadecanoyl-CoA + Glycerol 3-phosphate + H+ -> 1-anteisopentadecanoyl-sn-glycerol 3-phosphate (12-methyl-tetradecanoyl, anteiso-C15) + CoA in the cytosol. anteisopentadecanoyl-glycerol-3-phosphate O-acyltransferase (EC 2.3.1.15), encoded by g.602.peg.1598 and g.602.peg.1190.
- 1-anteisopentadecanoyl-sn-glycerol 3-phosphate (12-methyl-tetradecanoyl, anteiso-C15) + fa4coa,Anteiso-C15:0 CoA Anteisopentadecanoyl-CoA -> CoA + H+ + 1,2-dianteisopentadecanoyl-sn-glycerol 3-phosphate (12-methyl-tetradecanoyl, anteiso-C15) in the cytosol. anteisopentadecanoyl-1-acylglycerol-3-phosphate O-acyltransferase (EC 2.3.1.51), encoded by g.602.peg.253 or g.602.peg.3328.
- CTP + H+ + 1,2-dianteisopentadecanoyl-sn-glycerol 3-phosphate (12-methyl-tetradecanoyl, anteiso-C15) -> CDP-1,2-dianteisopentadecanoylglycerol (12-methyl-tetradecanoyl, anteiso-C15) + Diphosphate in the cytosol. anteisopentadecanoyl-phosphatidate cytidylyltransferase (EC 2.7.7.41), encoded by g.602.peg.1943.
- CDP-1,2-dianteisopentadecanoylglycerol (12-methyl-tetradecanoyl, anteiso-C15) + Glycerol 3-phosphate -> CMP + H+ + Phosphatidylglycerophosphate (12-methyl-tetradecanoyl, anteiso-C15) in the cytosol. anteisopentadecanoyl-CDPdiacylglycerolsn-glycerol-3-phosphate 3-phosphatidyltransferase (EC 2.7.8.5), encoded by g.602.peg.1093 or g.602.peg.3555.
- H2O + Phosphatidylglycerophosphate (12-methyl-tetradecanoyl, anteiso-C15) -> Phosphatidylglycerol (12-methyl-tetradecanoyl, anteiso-C15) + phosphate in the cytosol. anteisopentadecanoyl-Phosphatidylglycerophosphate phosphohydrolase (EC 3.1.3.27), encoded by g.602.peg.1193.
- CDP-1,2-dianteisopentadecanoylglycerol (12-methyl-tetradecanoyl, anteiso-C15) + L-serine -> CMP + H+ + Phosphatidylserine (12-methyl-tetradecanoyl, anteiso-C15) in the cytosol. anteisopentadecanoyl-CDPdiacylglycerol-serine O-phosphatidyltransferase (EC 2.7.8.8), encoded by g.602.peg.3222 or g.602.peg.385.
- H+ + Phosphatidylserine (12-methyl-tetradecanoyl, anteiso-C15) -> CO2 + Phosphatidylethanolamine (12-methyl-tetradecanoyl, anteiso-C15) in the cytosol. anteisopentadecanoyl-phosphatidylserine decarboxylase (EC 4.1.1.65), encoded by g.602.peg.356 or g.602.peg.1623.
- fa12coa,Anteiso-C17:0 CoA Anteisoheptadecanoyl-CoA + Glycerol 3-phosphate -> 1-anteisoheptadecanoyl-sn-glycerol 3-phosphate (14-methyl-hexadecanoyl, anteiso-C17) + CoA in the cytosol. anteisoheptadecanoyl-glycerol-3-phosphate O-acyltransferase (EC 2.3.1.15), encoded by g.602.peg.1190 and g.602.peg.1598.
- 1-anteisoheptadecanoyl-sn-glycerol 3-phosphate (14-methyl-hexadecanoyl, anteiso-C17) + fa12coa,Anteiso-C17:0 CoA Anteisoheptadecanoyl-CoA -> CoA + 1,2-dianteisoheptadecanoyl-sn-glycerol 3-phosphate (14-methyl-hexadecanoyl, anteiso-C17) in the cytosol. anteisoheptadecanoyl-1-acylglycerol-3-phosphate O-acyltransferase (EC 2.3.1.51), encoded by g.602.peg.253 or g.602.peg.3328.
- CTP + H+ + 1,2-dianteisoheptadecanoyl-sn-glycerol 3-phosphate (14-methyl-hexadecanoyl, anteiso-C17) -> CDP-1,2-dianteisoheptadecanoylglycerol (14-methyl-hexadecanoyl, anteiso-C17) + Diphosphate in the cytosol. anteisoheptadecanoyl-phosphatidate cytidylyltransferase (EC 2.7.7.41), encoded by g.602.peg.1943.
- CDP-1,2-dianteisoheptadecanoylglycerol (14-methyl-hexadecanoyl, anteiso-C17) + Glycerol 3-phosphate -> CMP + H+ + Phosphatidylglycerophosphate (14-methyl-hexadecanoyl, anteiso-C17) in the cytosol. anteisoheptadecanoyl-CDPdiacylglycerolsn-glycerol-3-phosphate 3-phosphatidyltransferase (EC 2.7.8.5), encoded by g.602.peg.3555 or g.602.peg.1093.
- H2O + Phosphatidylglycerophosphate (14-methyl-hexadecanoyl, anteiso-C17) -> Phosphatidylglycerol (14-methyl-hexadecanoyl, anteiso-C17) + phosphate in the cytosol. anteisoheptadecanoyl-Phosphatidylglycerophosphate phosphohydrolase (EC 3.1.3.27), encoded by g.602.peg.1193.
- CDP-1,2-dianteisoheptadecanoylglycerol (14-methyl-hexadecanoyl, anteiso-C17) + L-serine -> CMP + H+ + Phosphatidylserine (14-methyl-hexadecanoyl, anteiso-C17) in the cytosol. anteisoheptadecanoyl-CDPdiacylglycerol-serine O-phosphatidyltransferase (EC 2.7.8.8), encoded by g.602.peg.385 or g.602.peg.3222.
- H+ + Phosphatidylserine (14-methyl-hexadecanoyl, anteiso-C17) -> CO2 + Phosphatidylethanolamine (14-methyl-hexadecanoyl, anteiso-C17) in the cytosol. anteisoheptadecanoyl-phosphatidylserine decarboxylase (EC 4.1.1.65), encoded by g.602.peg.1623 or g.602.peg.356.
- H2O + 1,2-dianteisoheptadecanoyl-sn-glycerol 3-phosphate (14-methyl-hexadecanoyl, anteiso-C17) -> 1,2-Dianteisoheptadecanoyl-sn-glycerol + phosphate in the cytosol. anteisoheptadecanoyl-phosphatidic acid phosphatase (EC 3.1.3.4), no gene assigned.